Butanoate metabolism in Pelosinus fermentans B4

Class: Lipid metabolism. Proteins placed by automatic annotation (unreviewed entries).

Member. Genes: FB4_3886 (I8REM9)
  butanoate + acetyl-CoA = butanoyl-CoA + acetate [RHEA:30071]
Other members. Genes: FB4_2343 (I9LIP7)
